Organism: Brevundimonas bullata. Proteins placed by automatic annotation (unreviewed entries).

Sub-pathway: GMP from XMP (L-Gln route)
Step 1 of 1: GMP synthase (glutamine-hydrolyzing) (EC 6.3.5.2). Genes: guaA (HNP32_003194, A0A7W7IS09)
  XMP + L-glutamine + ATP + H2O = GMP + L-glutamate + AMP + diphosphate + 2 H(+) [RHEA:11680]

Pathway: GMP biosynthesis (purine metabolism) in Brevundimonas bullata.
